A KEGG organism pathway
Organism: Providencia zhejiangensis (Prokaryotes > Bacteria > Enterobacteria > Providencia)
Genes are placed on KEGG's reference pathway by orthology. The organism may not use every step.
Only part of this genome's gene assignments is listed here.

## Interactions and regulation (reference wiring, genes placed by orthology)
qseC activates qseB, kdpE and glrR by phosphorylation.
qseB induces expression of flhD.

## Genes
ribA (ACE2AM_09775): GTP cyclohydrolase II [K01497; EC 3.5.4.25]
ACE2AM_04225: aminotransferase class V-fold PLP-dependent enzyme [K01580; EC 4.1.1.15]
ACE2AM_04875: 3-deoxy-7-phosphoheptulonate synthase [K01626; EC 2.5.1.54]
ACE2AM_09695: anthranilate synthase component 1 [K01657; EC 4.1.3.27]
livG (ACE2AM_16550): branched-chain amino acid transport system ATP-binding protein [K01995]
livF (ACE2AM_16545): branched-chain amino acid transport system ATP-binding protein [K01996]
livH (ACE2AM_16560): branched-chain amino acid transport system permease protein [K01997]
flhD (ACE2AM_12735): flagellar transcriptional activator FlhD [K02403]
secA (ACE2AM_06475): preprotein translocase subunit SecA [K03070; EC 7.4.2.8]
secB (ACE2AM_18920): preprotein translocase subunit SecB [K03071]
secE (ACE2AM_01725): preprotein translocase subunit SecE [K03073]
secG (ACE2AM_17585): preprotein translocase subunit SecG [K03075]
secY (ACE2AM_18365): preprotein translocase subunit SecY [K03076]
ffh (ACE2AM_04850): signal recognition particle subunit SRP54 [K03106; EC 3.6.5.4]
ftsY (ACE2AM_16595): fused signal recognition particle receptor [K03110]
yajC (ACE2AM_03540): preprotein translocase subunit YajC [K03210]
yidC (ACE2AM_19605): YidC/Oxa1 family membrane protein insertase [K03217]
hfq (ACE2AM_17835): host factor-I protein [K03666]
qseC (ACE2AM_17720): two-component system, OmpR family, sensor histidine kinase QseC [K07645; EC 2.7.13.3]
qseB (ACE2AM_17725): two-component system, OmpR family, response regulator QseB [K07666]
kdpE (ACE2AM_14450): two-component system, OmpR family, KDP operon response regulator KdpE [K07667]
glrR (ACE2AM_07245): two-component system, NtrC family, response regulator GlrR [K07715]
zur (ACE2AM_02025): Fur family transcriptional regulator, zinc uptake regulator [K09823]
oppF (ACE2AM_09615): oligopeptide transport system ATP-binding protein [K10823]
ribD (ACE2AM_03560): diaminohydroxyphosphoribosylaminopyrimidine deaminase / 5-amino-6-(5-phosphoribosylamino)uracil reductase [K11752; EC 3.5.4.26, 1.1.1.193]
oppB (ACE2AM_09600): oligopeptide transport system permease protein [K15581]
oppC (ACE2AM_09605): oligopeptide transport system permease protein [K15582]
ACE2AM_09610: ABC transporter ATP-binding protein [K15583]

The pathway described above: Quorum sensing - Providencia zhejiangensis
KEGG pathway pzn02024
Class: Cellular Processes > Cellular community - prokaryotes

Quorum sensing (QS) is a regulatory system that allows bacteria to share information about cell density and adjust gene expression accordingly. All QS bacteria produce and release chemical signal molecules called autoinducers (AIs) that increase in concentration as a function of cell density. The most commonly studied AIs belong to one of the following three categories: acylated homoserine lactones, also referred to as AI-1, used by Gram-negative bacteria; peptide signals, used by Gram-positive bacteria; and AI-2, used by both Gram-negative and Gram-positive bacteria. QS can be divided into at least 4 steps: production of AIs by the bacterial cell; release of AIs, either actively or passively, into the surrounding environment; recognition of AIs by specific receptors; and leading to changes in gene regulation once they exceed a threshold concentration. The processes controlled by QS include virulence, competence, conjugation, antibiotic production, motility, sporulation, and biofilm formation.
